Vesicle trafficking > Golgi-ER retrograde trafficking > vesicle tethering > COG tethering complex > component COG5
Zoysia japonica ssp. nagirizaki, MapMan bin assignment (PLAZA 5.0)

Identifier: 22.2.3.1.5
Parent bin: Vesicle trafficking > Golgi-ER retrograde trafficking > vesicle tethering > COG tethering complex

Genes assigned to this bin (1):
- Zjn_sc00062.1.g00080.1.sm.mkhc
